One subsystem of EMBL GEMs Henriciella aquimarina LMG 24711, a genome-scale metabolic model of Henriciella aquimarina LMG 24711: 24 reactions and 3 genes.
The model file names no subsystems; reactions are grouped by the subsystem or pathway that their identifiers have in BiGG, VMH, KEGG or MetaCyc, so a group may be only a fragment of its pathway.

1. 3 Hydroxyacyl ACPCoA Transacylase
   (R)-3-Hydroxydecanoyl-[acyl-carrier protein] + CoA <-> Acyl carrier protein + (R)-Hydroxydecanoyl-CoA  (cytosol)

2. 3 Hydroxyacyl ACPCoA Transacylase
   (R)-3-Hydroxydodecanoyl-[acyl-carrier protein] + CoA <-> Acyl carrier protein + (R)-3-Hydroxydodecanoyl-CoA  (cytosol)

3. 3 Hydroxyacyl ACPCoA Transacylase
   (R)-3-Hydroxytetradecanoyl-[acyl-carrier protein] + CoA <-> Acyl carrier protein + (R)-3-hydroxytetradecanoyl-coa  (cytosol)

4. 3 Hydroxyacyl ACPCoA Transacylase
   (R)-3-Hydroxyhexanoyl-[acyl-carrier protein] + CoA <-> Acyl carrier protein + (R)-Hydroxyhexanoyl-CoA  (cytosol)

5. 3 Hydroxyacyl ACPCoA Transacylase
   (R)-3-Hydroxyoctanoyl-[acyl-carrier protein] + CoA <-> Acyl carrier protein + (R)-Hydroxyoctanoyl-CoA  (cytosol)

6. PHAPC80
   (R)-Hydroxyoctanoyl-CoA + Medium-chain length Polyhydroxyalkanoate growing. -> CoA + C8:0-Medium-chain length Polyhydroxyalkanoate.  (cytosol)
   Genes: WP_084396186.1

7. DPHAPC80
   CoA + C8:0-Medium-chain length Polyhydroxyalkanoate. -> (R)-Hydroxyoctanoyl-CoA + Medium-chain length Polyhydroxyalkanoate growing.  (cytosol)
   Genes: WP_084398336.1

8. 3R  3 Hydroxyacyl CoANADP oxidoreductase, EC 1.1.1.36
   3-Oxooctanoyl-CoA + H+ + NADPH <-> NADP+ + (R)-Hydroxyoctanoyl-CoA  (cytosol)
   Genes: WP_084396813.1

9. PHAPC100
   (R)-Hydroxydecanoyl-CoA + Medium-chain length Polyhydroxyalkanoate growing. -> CoA + C10:0-Medium-chain length Polyhydroxyalkanoate.  (cytosol)
   Genes: WP_084396186.1

10. DPHAPC100
   CoA + C10:0-Medium-chain length Polyhydroxyalkanoate. -> (R)-Hydroxydecanoyl-CoA + Medium-chain length Polyhydroxyalkanoate growing.  (cytosol)
   Genes: WP_084398336.1

11. 3R  3 Hydroxyacyl CoANADP oxidoreductase, EC 1.1.1.36
   3-Oxodecanoyl-CoA + H+ + NADPH <-> NADP+ + (R)-Hydroxydecanoyl-CoA  (cytosol)
   Genes: WP_084396813.1

12. PHAPC120
   (R)-3-Hydroxydodecanoyl-CoA + Medium-chain length Polyhydroxyalkanoate growing. -> CoA + C12:0-Medium-chain length Polyhydroxyalkanoate.  (cytosol)
   Genes: WP_084396186.1

13. DPHAPC120
   CoA + C12:0-Medium-chain length Polyhydroxyalkanoate. -> (R)-3-Hydroxydodecanoyl-CoA + Medium-chain length Polyhydroxyalkanoate growing.  (cytosol)
   Genes: WP_084398336.1

14. R  Hydroxyacyl CoANADP oxidoreductase
   3-Oxododecanoyl-CoA + H+ + NADPH <-> NADP+ + (R)-3-Hydroxydodecanoyl-CoA  (cytosol)
   Genes: WP_084396813.1

15. PHAPC121
   (R)-Hydroxydodecanoyl-5-en-CoA + Medium-chain length Polyhydroxyalkanoate growing. -> CoA + C12:1-Medium-chain length Polyhydroxyalkanoate.  (cytosol)
   Genes: WP_084396186.1

16. DPHAPC121
   CoA + C12:1-Medium-chain length Polyhydroxyalkanoate. -> (R)-Hydroxydodecanoyl-5-en-CoA + Medium-chain length Polyhydroxyalkanoate growing.  (cytosol)
   Genes: WP_084398336.1

17. PHAPC140
   (R)-3-hydroxytetradecanoyl-coa + Medium-chain length Polyhydroxyalkanoate growing. -> CoA + C14:0-Medium-chain length Polyhydroxyalkanoate.  (cytosol)
   Genes: WP_084396186.1

18. DPHAPC140
   CoA + C14:0-Medium-chain length Polyhydroxyalkanoate. -> (R)-3-hydroxytetradecanoyl-coa + Medium-chain length Polyhydroxyalkanoate growing.  (cytosol)
   Genes: WP_084398336.1

19. 3R  3 Hydroxyacyl CoANADP oxidoreductase, EC 1.1.1.36
   3-Oxotetradecanoyl-CoA + H+ + NADPH <-> NADP+ + (R)-3-hydroxytetradecanoyl-coa  (cytosol)
   Genes: WP_084396813.1

20. PHAPC141
   (R)-3-hydroxy-cis-myristol-7-eoyl-CoA + Medium-chain length Polyhydroxyalkanoate growing. -> CoA + C14:1-Medium-chain length Polyhydroxyalkanoate.  (cytosol)
   Genes: WP_084396186.1

21. DPHAPC141
   CoA + C14:1-Medium-chain length Polyhydroxyalkanoate. -> (R)-3-hydroxy-cis-myristol-7-eoyl-CoA + Medium-chain length Polyhydroxyalkanoate growing.  (cytosol)
   Genes: WP_084398336.1

22. PHAPC60
   (R)-Hydroxyhexanoyl-CoA + Medium-chain length Polyhydroxyalkanoate growing. -> CoA + C6:0-Medium-chain length Polyhydroxyalkanoate  (cytosol)
   Genes: WP_084396186.1

23. DPHAPC60
   CoA + C6:0-Medium-chain length Polyhydroxyalkanoate -> (R)-Hydroxyhexanoyl-CoA + Medium-chain length Polyhydroxyalkanoate growing.  (cytosol)
   Genes: WP_084398336.1

24. 3R  3 Hydroxyacyl CoANADP oxidoreductase, EC 1.1.1.36
   3-Oxohexanoyl-CoA + H+ + NADPH <-> NADP+ + (R)-Hydroxyhexanoyl-CoA  (cytosol)
   Genes: WP_084396813.1

Subsystem: PHAs Metabolism